Protein biosynthesis > ribosome biogenesis > small ribosomal subunit (SSU) > SSU proteome > component RPS14
Chenopodium quinoa, MapMan bin assignment (PLAZA 5.0)

Identifier: 17.1.3.1.15
Parent bin: Protein biosynthesis > ribosome biogenesis > small ribosomal subunit (SSU) > SSU proteome

Genes assigned to this bin (2):
- AUR62037007
- LOC110729717 (40S ribosomal protein S14-2)
